Starch and sucrose metabolism - Megasphaera massiliensis
KEGG pathway mmax00500
Organism: Megasphaera massiliensis (Prokaryotes > Bacteria > other Bacillota > Megasphaera)
Genes are placed on KEGG's reference pathway by orthology. The organism may not use every step.
Class: Metabolism > Carbohydrate metabolism

## Glycogen biosynthesis, glucose-1P => glycogen/starch (module M00854, complete in this genome)
1) D-Glucose 1-phosphate => UDP-glucose. UTP + D-Glucose 1-phosphate <=> Diphosphate + UDP-glucose (R00289, EC 2.7.7.9). Catalysed by UTP--glucose-1-phosphate uridylyltransferase: galU (LCQ47_02245), galU (LCQ47_10710).
2) UDP-glucose => Amylose. Reaction R00292. No gene is listed for this step.
3) From the substrate of step 1: D-Glucose 1-phosphate => ADP-glucose. ATP + D-Glucose 1-phosphate <=> Diphosphate + ADP-glucose (R00948, EC 2.7.7.27). Catalysed by glucose-1-phosphate adenylyltransferase: glgD (LCQ47_02200), LCQ47_02205.
4) ADP-glucose => Amylose. ADP-glucose + Amylose <=> ADP + Amylose (R02421, EC 2.4.1.21). Catalysed by starch synthase: glgA (LCQ47_02185).
5) Amylose <=> Starch (R02110, EC 2.4.1.18). Catalysed by 1,4-alpha-glucan branching enzyme: glgB (LCQ47_02190).

## Glycogen degradation, glycogen => glucose-6P (module M00855, partly present)
1) Starch => D-Glucose 1-phosphate. Starch + Orthophosphate <=> Amylose + D-Glucose 1-phosphate (R02111, EC 2.4.1.1). Catalysed by glycogen phosphorylase: LCQ47_02195.
2) D-Glucose 1-phosphate <=> D-Glucose 6-phosphate (R08639, EC 5.4.2.2). Catalysed by phosphoglucomutase: LCQ47_02115.

## Further reactions
D-Glucose => D-Glucose 6-phosphate. ATP + D-Glucose <=> ADP + D-Glucose 6-phosphate (R00299, EC 2.7.1.1). Catalysed by hexokinase: LCQ47_08585, LCQ47_09000.
D-Glucose 6-phosphate <=> D-Fructose 6-phosphate (R00771, EC 5.3.1.9). Catalysed by glucose-6-phosphate isomerase: LCQ47_09685.
Maltose => D-Glucose. Maltose + H2O <=> 2 D-Glucose (R00028, EC 3.2.1.20). Catalysed by alpha-glucosidase: LCQ47_08600.
Maltose => Maltose 6'-phosphate. Protein N(pi)-phospho-L-histidine + Maltose <=> Protein histidine + Maltose 6'-phosphate (R04111, EC 2.7.1.208). Catalysed by alpha-glucoside PTS system EIICB component: LCQ47_08595.
Sucrose => D-Glucose + D-Fructose. Sucrose + H2O <=> D-Fructose + D-Glucose (R00801, EC 3.2.1.20). Catalysed by alpha-glucosidase: LCQ47_08600.
D-Fructose => D-Fructose 6-phosphate. ATP + D-Fructose <=> ADP + D-Fructose 6-phosphate (R00760, EC 2.7.1.1). Catalysed by hexokinase: LCQ47_08585, LCQ47_09000.
Sucrose => Sucrose 6-phosphate. Sucrose + Protein N(pi)-phospho-L-histidine <=> Sucrose 6-phosphate + Protein histidine (R00811, EC 2.7.1.211). Catalysed by sucrose PTS system EIIBCA or EIIBC component: LCQ47_06390.

## Modules complete in this genome
Glycogen biosynthesis, glucose-1P => glycogen/starch (M00854)
